Putrescine biosynthesis via agmatine pathway in Geopseudomonas guangdongensis

Class: Amine and polyamine biosynthesis. Proteins placed by automatic annotation (unreviewed entries).

Sub-pathway: N-carbamoylputrescine from agmatine
Step 1 of 1: agmatine deiminase (EC 3.5.3.12). Genes: aguA (SAMN05216580_0974, A0A1H2F282)
  agmatine + H2O = N-carbamoylputrescine + NH4(+) [RHEA:18037]
